MapMan bin: External stimuli response > light > red/far red light > PHY-A translocation regulator (FHY1/FHL)
Species: Fragaria vesca
Database: MapMan bin assignment (PLAZA 5.0)
Identifier: 26.1.1.2
Parent bin: External stimuli response > light > red/far red light

Genes assigned to this bin (1):
- FvH4_6g13420
